# Blattabacterium sp. (Cryptocercus punctulatus) str. Cpu

Carbohydrate-active enzymes of this genome, by CAZy family (locus or protein name [GenBank protein]).
Taxonomy ID: 1075399
Lineage: cellular organisms; Bacteria; Pseudomonadati; FCB group; Bacteroidota/Chlorobiota group; Bacteroidota; Flavobacteriia; Flavobacteriales; Blattabacteriaceae; Blattabacterium; unclassified Blattabacterium
Glycoside Hydrolases (GH) in 1 proteins; GlycosylTransferases (GT) in 5 proteins; Carbohydrate Esterases (CE) in 1 proteins

GH23 (1): BLBCPU_563 (MltD) [AEU09598.1]
GT5 (1): BLBCPU_270 (GlgA) (fragment) [AEU09324.1]
GT28 (1): BLBCPU_364 (MurG) [AEU09407.1]
GT51 (1): BLBCPU_266 (MrcA) [AEU09320.1]
GT119 (2): BLBCPU_005 (RodA) [AEU09077.1]; BLBCPU_365 (RodA) [AEU09408.1]
CE11 (1): BLBCPU_037 (Lpxc/FabZ) [AEU09106.1]